N-Glycan biosynthesis - Amphimedon queenslandica (sponge)
KEGG pathway aqu00510
Organism: Amphimedon queenslandica (sponge) (Eukaryotes > Animals > other Metazoa > Poriferans)
Projected from a reference pathway through KEGG orthologs, so not all of it need apply to this organism.
Class: Metabolism > Glycan biosynthesis and metabolism

[N-glycan precursor biosynthesis (module M00055, complete in this genome)]
1) Dolichyl phosphate => N-Acetyl-D-glucosaminyldiphosphodolichol. UDP-N-acetyl-alpha-D-glucosamine + Dolichyl phosphate <=> UMP + N-Acetyl-D-glucosaminyldiphosphodolichol (R05969, EC 2.7.8.15). Catalysed by UDP-N-acetylglucosamine--dolichyl-phosphate N-acetylglucosaminephosphotransferase: 100632537, 100636808.
2) N-Acetyl-D-glucosaminyldiphosphodolichol => N,N'-Chitobiosyldiphosphodolichol. UDP-N-acetyl-D-glucosamine + N-Acetyl-D-glucosaminyldiphosphodolichol <=> UDP + N,N'-Chitobiosyldiphosphodolichol (R05970, EC 2.4.1.141). Catalysed by beta-1,4-N-acetylglucosaminyltransferase: 100635800, 100640427, 109592426; beta-1,4-N-acetylglucosaminyltransferase: 100642154.
3) N,N'-Chitobiosyldiphosphodolichol => (GlcNAc)2 (Man)1 (PP-Dol)1. GDP-D-mannose + N,N'-Chitobiosyldiphosphodolichol <=> GDP + G00003 (R05972, EC 2.4.1.142). Catalysed by beta-1,4-mannosyltransferase: 100640304.
4) (GlcNAc)2 (Man)1 (PP-Dol)1 => (GlcNAc)2 (Man)2 (PP-Dol)1. GDP-D-mannose + G00003 <=> GDP + G00004 (R05973, EC 2.4.1.132). Catalysed by alpha-1,3/alpha-1,6-mannosyltransferase: 100632336.
5) (GlcNAc)2 (Man)2 (PP-Dol)1 => (GlcNAc)2 (Man)3 (PP-Dol)1. GDP-D-mannose + G00004 <=> GDP + G00005 (R06238, EC 2.4.1.257). Catalysed by alpha-1,3/alpha-1,6-mannosyltransferase: 100632336.
6) (GlcNAc)2 (Man)3 (PP-Dol)1 => (GlcNAc)2 (Man)4 (PP-Dol)1. G00005 + GDP-D-mannose <=> G10526 + GDP (R06127, EC 2.4.1.131). Catalysed by alpha-1,2-mannosyltransferase: 105316734.
7) (GlcNAc)2 (Man)4 (PP-Dol)1 => (GlcNAc)2 (Man)5 (PP-Dol)1. G10526 + GDP-D-mannose <=> G00006 + GDP (R06128, EC 2.4.1.131). Catalysed by alpha-1,2-mannosyltransferase: 105316734.
8) (GlcNAc)2 (Man)5 (PP-Dol)1 => (GlcNAc)2 (Man)6 (PP-Dol)1. Dolichyl phosphate D-mannose + G00006 <=> Dolichyl phosphate + G10595 (R06258, EC 2.4.1.258). Catalysed by alpha-1,3-mannosyltransferase: 100637852, 100641948.
9) (GlcNAc)2 (Man)6 (PP-Dol)1 => (GlcNAc)2 (Man)7 (PP-Dol)1. Dolichyl phosphate D-mannose + G10595 <=> Dolichyl phosphate + G10596 (R06259, EC 2.4.1.259). Catalysed by alpha-1,2-mannosyltransferase: 100632605.
10) (GlcNAc)2 (Man)7 (PP-Dol)1 => (GlcNAc)2 (Man)8 (PP-Dol)1. Dolichyl phosphate D-mannose + G10596 <=> Dolichyl phosphate + G10597 (R06260, EC 2.4.1.260). Catalysed by alpha-1,6-mannosyltransferase: 100640861.
11) (GlcNAc)2 (Man)8 (PP-Dol)1 => (GlcNAc)2 (Man)9 (PP-Dol)1. Dolichyl phosphate D-mannose + G10597 <=> Dolichyl phosphate + G00007 (R06261, EC 2.4.1.261). Catalysed by alpha-1,2-mannosyltransferase: 100632605.
12) From the substrate of step 1: Dolichyl phosphate => Dolichyl beta-D-glucosyl phosphate. UDP-glucose + Dolichyl phosphate <=> UDP + Dolichyl beta-D-glucosyl phosphate (R01005, EC 2.4.1.117). Catalysed by dolichyl-phosphate beta-glucosyltransferase: 100633549.
13) Dolichyl beta-D-glucosyl phosphate + (GlcNAc)2 (Man)9 (PP-Dol)1 => (Glc)1 (GlcNAc)2 (Man)9 (PP-Dol)1. Dolichyl D-glucosyl phosphate + G00007 <=> Dolichyl phosphate + G10598 (R06262, EC 2.4.1.267). Catalysed by alpha-1,3-glucosyltransferase: 100637175.
14) (Glc)1 (GlcNAc)2 (Man)9 (PP-Dol)1 => (Glc)2 (GlcNAc)2 (Man)9 (PP-Dol)1. Dolichyl D-glucosyl phosphate + G10598 <=> Dolichyl phosphate + G10599 (R06263, EC 2.4.1.265). Catalysed by alpha-1,3-glucosyltransferase: 100635670, 100641641.
15) (Glc)2 (GlcNAc)2 (Man)9 (PP-Dol)1 => (Glc)3 (GlcNAc)2 (Man)9 (PP-Dol)1. Dolichyl D-glucosyl phosphate + G10599 <=> Dolichyl phosphate + G00008 (R06264, EC 2.4.1.256). Catalysed by alpha-1,2-glucosyltransferase: 100637452.

[N-glycan precursor trimming (module M00073, complete in this genome)]
1) (Glc)3 (GlcNAc)2 (Man)9 (Asn)1 => (Glc)2 (GlcNAc)2 (Man)9 (Asn)1. H2O + G00009 <=> beta-D-Glucose + G00171 (R05979, EC 3.2.1.106). Catalysed by mannosyl-oligosaccharide glucosidase: 100634542, 100637722.
2) (Glc)2 (GlcNAc)2 (Man)9 (Asn)1 => (Glc)1 (GlcNAc)2 (Man)9 (Asn)1. H2O + G00171 <=> D-Glucose + G00010 (R05980, EC 3.2.1.207). Catalysed by mannosyl-oligosaccharide alpha-1,3-glucosidase: 100641339.
3) (Glc)1 (GlcNAc)2 (Man)9 (Asn)1 => (GlcNAc)2 (Man)9 (Asn)1. H2O + G00010 <=> D-Glucose + G00011 (R05981, EC 3.2.1.207). Catalysed by mannosyl-oligosaccharide alpha-1,3-glucosidase: 100641339.
4) (GlcNAc)2 (Man)9 (Asn)1 => (GlcNAc)2 (Man)8 (Asn)1. H2O + G00011 <=> D-Mannose + G10694 (R06722, EC 3.2.1.209). Catalysed by endoplasmic reticulum Man9GlcNAc2 1,2-alpha-mannosidase: 100638524, 100640055.
5) (GlcNAc)2 (Man)8 (Asn)1 => (GlcNAc)2 (Man)5 (Asn)1. G10694 + 3 H2O <=> G00012 + 3 D-Mannose (R12479, EC 3.2.1.113). Catalysed by mannosyl-oligosaccharide alpha-1,2-mannosidase: 100631475, 100631604.

[Further reactions]
* (Glc)3 (GlcNAc)2 (Man)9 (PP-Dol)1 + Protein asparagine => Dolichyl diphosphate + (Glc)3 (GlcNAc)2 (Man)9 (Asn)1. Protein asparagine + G00008 <=> Dolichyl diphosphate + G00009 (R05976, EC 2.4.99.18). Catalysed by dolichyl-diphosphooligosaccharide---protein glycosyltransferase: 100631704, 100640071; dolichyl-diphosphooligosaccharide---protein glycosyltransferase subunit 1 (ribophorin I): 100634256; dolichyl-diphosphooligosaccharide---protein glycosyltransferase subunit 2 (ribophorin II): 100636236; dolichyl-diphosphooligosaccharide---protein glycosyltransferase subunit DAD1/OST2: 100641079; dolichyl-diphosphooligosaccharide---protein glycosyltransferase subunit DDOST/WBP1: 100641744; dolichyl-diphosphooligosaccharide---protein glycosyltransferase subunit MAGT1/TUSC3: 100641454; oligosaccharyltransferase complex subunit OSTC: 100640911; transmembrane protein 258: 109581204; dolichyl-diphosphooligosaccharide--protein glycosyltransferase subunit KCP2: 100641059.
* Dolichol => Dolichyl phosphate. CTP + Dolichol <=> CDP + Dolichyl phosphate (R01018, EC 2.7.1.108). Catalysed by dolichol kinase: 100640451.
* GDP-mannose + Dolichyl phosphate => Dolichyl phosphate D-mannose. GDP-mannose + Dolichyl phosphate <=> GDP + Dolichyl phosphate D-mannose (R01009, EC 2.4.1.83). Catalysed by dolichol-phosphate mannosyltransferase: 100639814; dolichol phosphate-mannose biosynthesis regulatory protein: 109581368; dolichol-phosphate mannosyltransferase subunit 3: 100641118.
* (GlcNAc)2 (Man)5 (Asn)1 => (GlcNAc)3 (Man)5 (Asn)1. UDP-N-acetyl-D-glucosamine + G00012 <=> UDP + G00013 (R05983, EC 2.4.1.101). Catalysed by alpha-1,3-mannosyl-glycoprotein beta-1,2-N-acetylglucosaminyltransferase: 100631766.
* Dolichyl diphosphate => Dolichyl phosphate. Dolichyl diphosphate + H2O <=> Dolichyl phosphate + Orthophosphate (R01004, EC 3.6.1.43). Catalysed by dolichyldiphosphatase: 100636326.
* Polyprenol => Dolichol. Dolichol + NADP+ <=> Polyprenol + NADPH + H+ (R12299, EC 1.3.1.94). Catalysed by 3-oxo-5-alpha-steroid 4-dehydrogenase 3 / polyprenol reductase: 105312044.
* ditrans,polycis-Polyprenal => Dolichal. Dolichal + NADP+ <=> ditrans,polycis-Polyprenal + NADPH + H+ (R13444, EC 1.3.1.94). Catalysed by 3-oxo-5-alpha-steroid 4-dehydrogenase 3 / polyprenol reductase: 105312044.

[Interactions and regulation (reference wiring, genes placed by orthology)]
* 100638524 [MAN1B]/100640055 [MAN1B] is linked to 100631475 [MAN1A_C]/100631604 [MAN1A_C] (relation type not given).
* 100631475 [MAN1A_C]/100631604 [MAN1A_C] is linked to 100631766 [MGAT1] (relation type not given).

[Modules complete in this genome]
* N-glycan precursor biosynthesis (M00055)
* N-glycosylation by oligosaccharyltransferase (M00072)
* N-glycan precursor trimming (M00073)
